Organism: Methanocaldococcus villosus KIN24-T80. Proteins placed by automatic annotation (unreviewed entries).

Sub-pathway: succinate from succinyl-CoA (ligase route)
Step 1 of 1: succinate--CoA ligase (ADP-forming) (EC 6.2.1.5); succinate--CoA ligase (GDP-forming) (EC 6.2.1.4). Genes: sucD (J422_05384, N6V0P9)
  succinate + ATP + CoA = succinyl-CoA + ADP + phosphate [RHEA:17661]
  GTP + succinate + CoA = succinyl-CoA + GDP + phosphate [RHEA:22120]

Pathway: tricarboxylic acid cycle (carbohydrate metabolism) in Methanocaldococcus villosus KIN24-T80.
